Organism: Setaria italica
Source: MapMan bin assignment (PLAZA 5.0)

Genes assigned to this bin (1):
- Seita.9G007100

MapMan bin: RNA processing > RNA 3'-end processing > mRNA polyadenylation > Cleavage and Polyadenylation Specificity Factor (CPSF) complex > nuclease component CPSF73-I
Identifier: 16.3.1.2.3
Parent bin: RNA processing > RNA 3'-end processing > mRNA polyadenylation > Cleavage and Polyadenylation Specificity Factor (CPSF) complex
